One subsystem of EMBL GEMs Geodermatophilus soli DSM 45843, a genome-scale metabolic model of Geodermatophilus soli DSM 45843: 115 reactions and 99 genes.
The model file names no subsystems; reactions are grouped by the subsystem or pathway that their identifiers have in BiGG, VMH, KEGG or MetaCyc, so a group may be only a fragment of its pathway.

1. 4-amino-4-deoxychorismate synthase, EC 2.6.1.85
   Chorismate + L-Glutamine => 4-amino-4-deoxychorismate + L-Glutamate  (cytosol)
   Genes: WP_091246251.1

2. 4-aminobenzoate synthase, EC 4.1.3.38
   4-amino-4-deoxychorismate => 4-Aminobenzoate + H+ + Pyruvate  (cytosol)
   Genes: WP_091245249.1 or WP_091246251.1 or WP_091250256.1

3. Dihydropteroate synthase, EC 2.5.1.15
   4-Aminobenzoate + 6-hydroxymethyl-dihydropterin pyrophosphate => Dihydropteroate + Diphosphate  (cytosol)
   Genes: WP_091246307.1 or WP_091246449.1

4. Dihydrofolate synthase, EC 6.3.2.17
   ATP + Dihydropteroate + L-Glutamate => ADP + 7,8-Dihydrofolate + H+ + Phosphate  (cytosol)
   Genes: WP_091245026.1

5. Dihydrofolate reductase, EC 1.5.1.3
   7,8-Dihydrofolate + H+ + NADPH <=> NADP+ + 5,6,7,8-Tetrahydrofolate  (cytosol)
   Genes: WP_091248334.1 or WP_091248603.1

6. 1-deoxy-D-xylulose 5-phosphate synthase, EC 2.2.1.7
   Glyceraldehyde 3-phosphate + H+ + Pyruvate => CO2 + 1-deoxy-D-xylulose 5-phosphate  (cytosol)
   Genes: WP_091249553.1

7. 1-deoxy-D-xylulose reductoisomerase, EC 1.1.1.267
   1-deoxy-D-xylulose 5-phosphate + H+ + NADPH => 2-C-methyl-D-erythritol 4-phosphate + NADP+  (cytosol)
   Genes: WP_091242923.1

8. 2-C-methyl-D-erythritol 4-phosphate cytidylyltransferase, EC 2.7.7.60
   2-C-methyl-D-erythritol 4-phosphate + CTP + H+ => 4-(cytidine 5'-diphospho)-2-C-methyl-D-erythritol + Diphosphate  (cytosol)
   Genes: WP_091244140.1

9. 4-(cytidine 5'-diphospho)-2-C-methyl-D-erythritol kinase, EC 2.7.1.148
   4-(cytidine 5'-diphospho)-2-C-methyl-D-erythritol + ATP => 2-phospho-4-(cytidine 5'-diphospho)-2-C-methyl-D-erythritol + ADP + H+  (cytosol)
   Genes: WP_091243677.1

10. 2-C-methyl-D-erythritol 2,4-cyclodiphosphate synthase, EC 4.6.1.12
   2-phospho-4-(cytidine 5'-diphospho)-2-C-methyl-D-erythritol => 2-C-methyl-D-erythritol 2,4-cyclodiphosphate + CMP  (cytosol)
   Genes: WP_091246371.1

11. 2C-methyl-D-erythritol 2,4 cyclodiphosphate dehydratase
   2-C-methyl-D-erythritol 2,4-cyclodiphosphate + NADH => 1-hydroxy-2-methyl-2-(E)-butenyl 4-diphosphate + H2O + NAD+  (cytosol)
   Genes: WP_091243197.1 or WP_091247169.1

12. 1-hydroxy-2-methyl-2-(E)-butenyl 4-diphosphate reductase (dmpp), EC 1.17.1.2
   H+ + 1-hydroxy-2-methyl-2-(E)-butenyl 4-diphosphate + NADH => Dimethylallyl diphosphate + H2O + NAD+  (cytosol)
   Genes: WP_091238363.1 or WP_091245321.1

13. Dimethylallyltranstransferase, EC 2.5.1.1
   Dimethylallyl diphosphate + Isopentenyl diphosphate => Geranyl diphosphate + Diphosphate  (cytosol)
   Genes: WP_091238929.1 or WP_091245830.1

14. Geranyltranstransferase, EC 2.5.1.10
   Geranyl diphosphate + Isopentenyl diphosphate => Farnesyl diphosphate + Diphosphate  (cytosol)
   Genes: WP_091238551.1 or WP_091238929.1 or WP_091245830.1

15. Octaprenyl pyrophosphate synthase, EC 2.5.1.90
   Farnesyl diphosphate + 5 Isopentenyl diphosphate => All-trans-Octaprenyl diphosphate + 5 Diphosphate  (cytosol)
   Genes: WP_091238929.1

16. 1,4-dihydroxy-2-naphthoate octaprenyltransferase
   1,4-Dihydroxy-2-naphthoate + All-trans-Octaprenyl diphosphate => 2-Demethylmenaquinone 8 + CO2 + H+ + Diphosphate  (cytosol)
   Genes: WP_091238982.1

17. Isopentenyl-diphosphate D-isomerase, EC 5.3.3.2
   Isopentenyl diphosphate <=> Dimethylallyl diphosphate  (cytosol)
   Genes: WP_091244393.1

18. 1-hydroxy-2-methyl-2-(E)-butenyl 4-diphosphate reductase (ipdp), EC 1.17.1.2
   H+ + 1-hydroxy-2-methyl-2-(E)-butenyl 4-diphosphate + NADH => H2O + Isopentenyl diphosphate + NAD+  (cytosol)
   Genes: WP_091238363.1 or WP_091245321.1

19. Pyridoxine 5'-phosphate synthase
   1-deoxy-D-xylulose 5-phosphate + NAD+ + O-Phospho-4-hydroxy-L-threonine => CO2 + H+ + 2 H2O + NADH + Pyridoxine 5'-phosphate + Phosphate  (cytosol)
   Genes: WP_091237729.1

20. Pyridoxine 5'-phosphate oxidase, EC 1.4.3.5
   O2 + Pyridoxine 5'-phosphate => Hydrogen peroxide + Pyridoxal 5'-phosphate  (cytosol)
   Genes: WP_091243922.1 or WP_091244490.1

21. D-alanine transaminase
   D-Alanine + Pyridoxal 5'-phosphate => Pyridoxamine 5'-phosphate + Pyruvate  (cytosol)
   Genes: WP_091239936.1

22. Pyridoxamine 5'-phosphate oxidase, EC 1.4.3.5
   H2O + O2 + Pyridoxamine 5'-phosphate => Hydrogen peroxide + Ammonium + Pyridoxal 5'-phosphate  (cytosol)
   Genes: WP_091243922.1 or WP_091244490.1

23. Alanine transaminase
   L-Alanine + Pyridoxal 5'-phosphate => Pyridoxamine 5'-phosphate + Pyruvate  (cytosol)
   Genes: WP_091239936.1

24. Pyridoxal 5-phosphate phosphatase, EC 3.1.3.74
   H2O + Pyridoxal 5'-phosphate => Phosphate + Pyridoxal  (cytosol)
   Genes: WP_091246627.1 or WP_091247798.1

25. Pyridoxal kinase, EC 2.7.1.35
   ATP + Pyridoxal => ADP + H+ + Pyridoxal 5'-phosphate  (cytosol)
   Genes: WP_091247798.1

26. Pyridoxine 5-phosphate phosphatase, EC 3.1.3.74
   H2O + Pyridoxine 5'-phosphate => Phosphate + Pyridoxine  (cytosol)
   Genes: WP_091246627.1 or WP_091247798.1

27. Pyridoxine kinase, EC 2.7.1.35
   ATP + Pyridoxine => ADP + H+ + Pyridoxine 5'-phosphate  (cytosol)
   Genes: WP_091247798.1

28. Gamma-glutamylcysteine synthetase, EC 6.3.2.2
   ATP + L-Cysteine + L-Glutamate => ADP + Gamma-L-Glutamyl-L-cysteine + H+ + Phosphate  (cytosol)
   Genes: WP_091246873.1

29. Glutathione synthetase, EC 6.3.2.3
   ATP + Gamma-L-Glutamyl-L-cysteine + Glycine => ADP + Reduced glutathione + H+ + Phosphate  (cytosol)

30. Glutathione oxidoreductase, EC 1.8.1.7
   Oxidized glutathione + H+ + NADPH <=> 2 Reduced glutathione + NADP+  (cytosol)

31. Glutamyl-tRNA synthetase, EC 6.1.1.24
   ATP + L-Glutamate + TRNA (Glu) => AMP + L-Glutamyl-tRNA(Glu) + Diphosphate  (cytosol)

32. Glutamyl-tRNA reductase, EC 1.2.1.70
   L-Glutamyl-tRNA(Glu) + H+ + NADPH => L-Glutamate 1-semialdehyde + NADP+ + TRNA (Glu)  (cytosol)
   Genes: WP_091239026.1

33. Glutamate-1-semialdehyde aminotransferase, EC 5.4.3.8
   L-Glutamate 1-semialdehyde <=> 5-Amino-4-oxopentanoate  (cytosol)
   Genes: WP_091239008.1 or WP_091240568.1

34. Porphobilinogen synthase, EC 4.2.1.24
   2 5-Amino-4-oxopentanoate => H+ + 2 H2O + Porphobilinogen  (cytosol)
   Genes: WP_091239015.1

35. Hydroxymethylbilane synthase, EC 4.3.1.8
   H2O + 4 Porphobilinogen => Hydroxymethylbilane + 4 Ammonium  (cytosol)
   Genes: WP_091239022.1

36. Uroporphyrinogen-III synthase, EC 4.2.1.75
   Hydroxymethylbilane => H2O + Uroporphyrinogen III  (cytosol)
   Genes: WP_091239018.1 or WP_091249767.1

37. Uroporphyrinogen methyltransferase, EC 2.1.1.107
   2 S-Adenosyl-L-methionine + Uroporphyrinogen III => 2 S-Adenosyl-L-homocysteine + Dihydrosirohydrochlorin + H+  (cytosol)
   Genes: WP_091246103.1 or WP_091249767.1

38. Sirohydrochlorin dehydrogenase (NAD), EC 1.3.1.76
   Dihydrosirohydrochlorin + NAD+ => H+ + NADH + Sirohydrochlorin  (cytosol)
   Genes: WP_091246103.1

39. Sirohydrochlorin ferrochelatase, EC 4.99.1.4
   Fe2+ + Sirohydrochlorin => 3 H+ + Siroheme  (cytosol)
   Genes: WP_091246103.1

40. SHCHD3
   Dihydrosirohydrochlorin + NAD+ => H+ + NADH + Sirohydrochlorin 2  (cytosol)
   Genes: WP_091246103.1

41. Uroporphyrinogen decarboxylase (uroporphyrinogen III), EC 4.1.1.37
   4 H+ + Uroporphyrinogen III => 4 CO2 + Coproporphyrinogen III  (cytosol)
   Genes: WP_091249653.1

42. Coproporphyrinogen oxidase (O2 required), EC 1.3.3.3
   Coproporphyrinogen III + 2 H+ + O2 => 2 CO2 + 2 H2O + Protoporphyrinogen IX  (cytosol)
   Genes: WP_091244706.1

43. Protoporphyrinogen oxidase (aerobic), EC 1.3.3.4
   1.5 O2 + Protoporphyrinogen IX => 3 H2O + Protoporphyrin  (cytosol)
   Genes: WP_091243103.1 or WP_091248714.1 or WP_091249534.1

44. Ferrochelatase, EC 4.99.1.1
   Fe2+ + Protoporphyrin => 2 H+ + Protoheme  (cytosol)
   Genes: WP_091248124.1

45. O-Phospho-4-hydroxy-L-threonine:2-oxoglutarate aminotransferase, EC 2.6.1.52
   L-Glutamate + 2-Oxo-3-hydroxy-4-phosphobutanoate <=> 2-Oxoglutarate + O-Phospho-4-hydroxy-L-threonine  (cytosol)
   Genes: WP_091243929.1

46. 2-oxoglutarate decarboxylase, EC 4.1.1.71
   2-Oxoglutarate + H+ + Thiamine diphosphate => CO2 + Succinate semialdehyde-thiamin diphosphate anion  (cytosol)
   Genes: WP_091238976.1

47. 2-succinyl-6-hydroxy-2,4-cyclohexadiene 1-carboxylate synthase
   Isochorismate + Succinate semialdehyde-thiamin diphosphate anion => 2-Succinyl-6-hydroxy-2,4-cyclohexadiene-1-carboxylate + Pyruvate + Thiamine diphosphate  (cytosol)
   Genes: WP_091238976.1

48. O-succinylbenzoate-CoA synthase, EC 4.2.1.113
   2-Succinyl-6-hydroxy-2,4-cyclohexadiene-1-carboxylate => H2O + O-Succinylbenzoate  (cytosol)
   Genes: WP_091238979.1 or WP_091248613.1

49. O-succinylbenzoate-CoA ligase, EC 6.2.1.26
   ATP + CoA + O-Succinylbenzoate => AMP + Diphosphate + O-Succinylbenzoyl-CoA  (cytosol)
   Genes: WP_091239439.1

50. Naphthoate synthase, EC 4.1.3.36
   O-Succinylbenzoyl-CoA => CoA + 1,4-Dihydroxy-2-naphthoate  (cytosol)
   Genes: WP_091246546.1

51. 4-Hydroxy-L-threonine synthase, EC 4.2.3.1
   H2O + O-Phospho-4-hydroxy-L-threonine => 4-Hydroxy-L-threonine + Phosphate  (cytosol)
   Genes: WP_091242434.1

52. 4-Hydroxy-L-threonine kinase, EC 2.7.1
   4-Hydroxy-L-threonine + ATP => ADP + H+ + O-Phospho-4-hydroxy-L-threonine  (cytosol)

53. Aspartate 1-decarboxylase, EC 4.1.1.15
   L-Aspartate + H+ => Beta-Alanine + CO2  (cytosol)
   Genes: WP_091243774.1 or WP_091246349.1

54. Pantothenate synthase, EC 6.3.2.1
   Beta-Alanine + ATP + (R)-Pantoate => AMP + H+ + (R)-Pantothenate + Diphosphate  (cytosol)
   Genes: WP_091246347.1

55. Pantothenate kinase, EC 2.7.1.33
   ATP + (R)-Pantothenate => D-4'-Phosphopantothenate + ADP + H+  (cytosol)
   Genes: WP_091241965.1 or WP_091246350.1

56. Phosphopantothenate-cysteine ligase, EC 6.3.2.5
   D-4'-Phosphopantothenate + CTP + L-Cysteine => N-((R)-4-Phosphopantothenoyl)-L-cysteine + CMP + H+ + Diphosphate  (cytosol)
   Genes: WP_091245207.1

57. Phosphopantothenoylcysteine decarboxylase, EC 4.1.1.36
   N-((R)-4-Phosphopantothenoyl)-L-cysteine + H+ => CO2 + Pantetheine 4'-phosphate  (cytosol)
   Genes: WP_091245207.1

58. Pantetheine-phosphate adenylyltransferase, EC 2.7.7.3
   ATP + H+ + Pantetheine 4'-phosphate => Dephospho-CoA + Diphosphate  (cytosol)
   Genes: WP_091242778.1

59. Dephospho-CoA kinase, EC 2.7.1.24
   ATP + Dephospho-CoA => ADP + CoA + H+  (cytosol)
   Genes: WP_091245764.1

60. L-aspartate oxidase, EC 1.5.99
   L-Aspartate + Fumarate => H+ + Iminoaspartate + Succinate  (cytosol)
   Genes: WP_091246457.1

61. Quinolinate synthase, EC 2.5.1.72
   Dihydroxyacetone phosphate + Iminoaspartate => 2 H2O + Phosphate + Quinolinate  (cytosol)
   Genes: WP_091248926.1

62. Nicotinate-nucleotide diphosphorylase (carboxylating), EC 2.4.2.19
   2 H+ + 5-Phospho-alpha-D-ribose 1-diphosphate + Quinolinate => CO2 + Nicotinate D-ribonucleotide + Diphosphate  (cytosol)
   Genes: WP_091246455.1

63. Cobinamide adenyltransferase, EC 2.5.1.17
   ATP + Cobinamide + H+ <=> Adenosyl cobinamide + Inorganic triphosphate  (cytosol)
   Genes: WP_091246116.1

64. Cob(I)alamin adenosyltransferase, EC 2.5.1.17
   ATP + Cob(I)alamin + H+ <=> Adenosylcobalamin + Inorganic triphosphate  (cytosol)
   Genes: WP_091246116.1

65. Cobinamide adenyltransferase
   ATP + Cobinamide + H2O => Adenosyl cobinamide + Phosphate + Diphosphate  (cytosol)

66. Cob(I)alamin adenosyltransferase, EC 2.5.1.17
   ATP + Cob(I)alamin + H2O => Adenosylcobalamin + Phosphate + Diphosphate  (cytosol)

67. Chorismate pyruvate lyase, EC 4.1.3.40
   Chorismate => 4-Hydroxybenzoate + Pyruvate  (cytosol)

68. Cyclic pyranopterin monophosphate synthase, EC 4.1.99.18
   GTP + H2O => Cyclic pyranopterin monophosphate + Diphosphate  (cytosol)
   Genes: WP_091239386.1 and WP_091240610.1

69. Molybdopterin synthase
   Cyclic pyranopterin monophosphate + Cu2+ + 2 MoaD Protein with thiocarboxylate => 5 H+ + 2 MoaD Protein with carboxylate + Molybdopterin  (cytosol)

70. Molybdopterin synthase sulfurylase
   ATP + H+ + MoaD Protein with carboxylate => MoaD Protein with bound AMP + Diphosphate  (cytosol)

71. MoaD sulfuration (nadh, assumed)
   IscS with bound sulfur + MoaD Protein with bound AMP + NADH => AMP + IscS sulfur acceptor protein + MoaD Protein with thiocarboxylate + NAD+  (cytosol)

72. ISC Cysteine desulfuration
   L-Cysteine + IscS sulfur acceptor protein => L-Alanine + IscS with bound sulfur  (cytosol)
   Genes: WP_091242604.1

73. Molybdopterin adenylyltransferase, EC 2.7.7.75
   ATP + H+ + Molybdopterin => Adenylated molybdopterin + Diphosphate  (cytosol)
   Genes: WP_091238752.1

74. Bis-molybdenum cofactor synthase
   Molybdenum cofactor + Adenylated molybdopterin => AMP + Bis-molybdenum cofactor + Cu2+  (cytosol)
   Genes: WP_091238748.1

75. Bis-molybdopterin guanine dinucleotide synthase (single GDP)
   Bis-molybdenum cofactor + GTP + H+ => Bis-molybdopterin mono-guanine dinucleotide + Diphosphate  (cytosol)

76. Bis-molybdopterin guanine dinucleotide synthase
   Bis-molybdopterin mono-guanine dinucleotide + GTP + H+ => Bis-molybdopterin guanine dinucleotide + Diphosphate  (cytosol)

77. Molybdenum cofactor synthase
   2 H+ + Molybdate + Adenylated molybdopterin => AMP + Cu2+ + H2O + Molybdenum cofactor  (cytosol)
   Genes: WP_091238748.1

78. 3,4-Dihydroxy-2-butanone-4-phosphate synthase, EC 4.1.99.12
   D-Ribulose 5-phosphate => 3,4-dihydroxy-2-butanone 4-phosphate + Formate + H+  (cytosol)
   Genes: WP_091240115.1

79. Riboflavin synthase, EC 2.5.1.78
   4-(1-D-Ribitylamino)-5-aminouracil + 3,4-dihydroxy-2-butanone 4-phosphate => 6,7-Dimethyl-8-(1-D-ribityl)lumazine + 2 H2O + Phosphate  (cytosol)
   Genes: WP_091245179.1 and WP_091245183.1

80. Riboflavin synthase, EC 2.5.1.9
   2 6,7-Dimethyl-8-(1-D-ribityl)lumazine => 4-(1-D-Ribitylamino)-5-aminouracil + Riboflavin  (cytosol)
   Genes: WP_091245179.1 and WP_091245183.1

81. Riboflavin kinase, EC 2.7.1.26
   ATP + Riboflavin => ADP + FMN + H+  (cytosol)
   Genes: WP_091242984.1

82. FMN adenylyltransferase, EC 2.7.7.2
   ATP + FMN + H+ => FAD + Diphosphate  (cytosol)
   Genes: WP_091242984.1

83. FMN reductase, EC 1.5.1.42
   FMN + H+ + NADH => Reduced FMN + NAD+  (cytosol)
   Genes: WP_091244483.1 or WP_091250067.1

84. FMN reductase, EC 1.5.1.39
   FMN + H+ + NADPH => Reduced FMN + NADP+  (cytosol)
   Genes: WP_091250067.1

85. Erythrose 4-phosphate dehydrogenase, EC 1.2.1.72
   D-Erythrose 4-phosphate + H2O + NAD+ <=> 4-Phospho-D-erythronate + 2 H+ + NADH  (cytosol)

86. Erythronate 4-phosphate (4per) dehydrogenase, EC 1.1.1.290
   4-Phospho-D-erythronate + NAD+ <=> H+ + NADH + 2-Oxo-3-hydroxy-4-phosphobutanoate  (cytosol)

87. FAD reductase, EC 1.5.1.45
   FAD + H+ + NADH => FADH2 + NAD+  (cytosol)
   Genes: WP_091247641.1

88. GDP diphosphokinase, EC 2.7.6.5
   ATP + GDP => AMP + H+ + Guanosine 3',5'-bis(diphosphate)  (cytosol)

89. Guanosine-3',5'-bis(diphosphate) 3'-diphosphatase, EC 3.1.7.2
   H2O + Guanosine 3',5'-bis(diphosphate) => GDP + Diphosphate  (cytosol)
   Genes: WP_091243600.1

90. Glutathione hydralase (periplasmic), EC 3.4.19, 3.4.19.13
   Reduced glutathione + H2O => Cys-Gly + L-Glutamate  (periplasm)

91. GTP cyclohydrolase I, EC 3.5.4.16
   GTP + H2O => 2-Amino-4-hydroxy-6-(erythro-1,2,3-trihydroxypropyl)dihydropteridine triphosphate + Formate + H+  (cytosol)
   Genes: WP_091246324.1

92. Dihydroneopterin triphosphate pyrophosphatase, EC 3.6.1.67
   2-Amino-4-hydroxy-6-(erythro-1,2,3-trihydroxypropyl)dihydropteridine triphosphate + H2O => Dihydroneopterin monophosphate + H+ + Diphosphate  (cytosol)
   Genes: WP_091239576.1 or WP_091241765.1

93. Dihydroneopterin monophosphate dephosphorylase, EC 3.6.1.-
   Dihydroneopterin monophosphate + H2O => Dihydroneopterin + Phosphate  (cytosol)
   Genes: WP_091239576.1 or WP_091246057.1

94. Dihydroneopterin aldolase reversible, EC 4.1.2.25
   Dihydroneopterin <=> 6-hydroxymethyl dihydropterin + Glycolaldehyde  (cytosol)
   Genes: WP_091246327.1

95. 6-hydroxymethyl-dihydropterin pyrophosphokinase, EC 2.7.6.3
   6-hydroxymethyl dihydropterin + ATP => 6-hydroxymethyl-dihydropterin pyrophosphate + AMP + H+  (cytosol)

96. GTP cyclohydrolase II (25drapp), EC 3.5.4.25
   GTP + 3 H2O => 2,5-Diamino-6-(ribosylamino)-4-(3H)-pyrimidinone 5'-phosphate + Formate + 2 H+ + Diphosphate  (cytosol)

97. Diaminohydroxyphosphoribosylaminopryrimidine deaminase (25drapp), EC 3.5.4.26
   2,5-Diamino-6-(ribosylamino)-4-(3H)-pyrimidinone 5'-phosphate + H+ + H2O => 5-Amino-6-(5'-phosphoribosylamino)uracil + Ammonium  (cytosol)
   Genes: WP_091245722.1

98. 5-amino-6-(5-phosphoribosylamino)uracil reductase, EC 1.1.1.193
   5-Amino-6-(5'-phosphoribosylamino)uracil + H+ + NADPH => 5-Amino-6-(5'-phosphoribitylamino)uracil + NADP+  (cytosol)
   Genes: WP_091246304.1

99. Pyrimidine phosphatase, EC 3.1.3.-
   5-Amino-6-(5'-phosphoribitylamino)uracil + H2O => 4-(1-D-Ribitylamino)-5-aminouracil + Phosphate  (cytosol)

100. GTP diphosphokinase, EC 2.7.6.5
   ATP + GTP => AMP + Guanosine 3'-diphosphate 5'-triphosphate + H+  (cytosol)
   Genes: WP_091245275.1 or WP_091247021.1 or WP_091247247.1

101. Guanosine 3'-diphosphate 5'-triphosphate 3'-diphosphatase, EC 3.1.7.2
   Guanosine 3'-diphosphate 5'-triphosphate + H2O => GTP + Diphosphate  (cytosol)
   Genes: WP_091243600.1

102. Hydroxyethylthiazole kinase, EC 2.7.1.50
   4-Methyl-5-(2-hydroxyethyl)-thiazole + ATP => 4-Methyl-5-(2-phosphoethyl)-thiazole + ADP + H+  (cytosol)
   Genes: WP_091247641.1

103. Thiamine-phosphate diphosphorylase, EC 2.5.1.3
   2-Methyl-4-amino-5-hydroxymethylpyrimidine diphosphate + 4-Methyl-5-(2-phosphoethyl)-thiazole + H+ => Diphosphate + Thiamin monophosphate  (cytosol)
   Genes: WP_091247640.1

104. Thiamine-phosphate kinase, EC 2.7.4.16
   ATP + Thiamin monophosphate => ADP + Thiamine diphosphate  (cytosol)
   Genes: WP_091242762.1 or WP_091244844.1

105. Hydroxymethylpyrimidine kinase (ATP), EC 2.7.1.49
   4-Amino-5-hydroxymethyl-2-methylpyrimidine + ATP => 4-Amino-2-methyl-5-phosphomethylpyrimidine + ADP + H+  (cytosol)
   Genes: WP_091247638.1 or WP_091247798.1

106. Phosphomethylpyrimidine kinase, EC 2.7.4.7
   4-Amino-2-methyl-5-phosphomethylpyrimidine + ATP => 2-Methyl-4-amino-5-hydroxymethylpyrimidine diphosphate + ADP  (cytosol)
   Genes: WP_091247638.1

107. Isochorismate synthase, EC 5.4.4.2
   Chorismate <=> Isochorismate  (cytosol)
   Genes: WP_091239436.1

108. 3-methyl-2-oxobutanoate hydroxymethyltransferase, EC 2.1.2.11
   3-Methyl-2-oxobutanoate + H2O + 5,10-Methylenetetrahydrofolate => 2-Dehydropantoate + 5,6,7,8-Tetrahydrofolate  (cytosol)
   Genes: WP_091248810.1

109. 2-dehydropantoate 2-reductase, EC 1.1.1.169
   2-Dehydropantoate + H+ + NADPH => NADP+ + (R)-Pantoate  (cytosol)
   Genes: WP_091242656.1

110. NAD diphosphatase, EC 3.6.1.9
   H2O + NAD+ => AMP + 2 H+ + NMN  (cytosol)
   Genes: WP_091242270.1 or WP_091242610.1

111. NMN nucleosidase, EC 3.2.2.14
   H2O + NMN => H+ + Nicotinamide + Alpha-D-Ribose 5-phosphate  (cytosol)

112. Nicotinamidase, EC 3.5.1.19
   H2O + Nicotinamide => Nicotinate + Ammonium  (cytosol)
   Genes: WP_091241572.1 or WP_091244275.1

113. NAD kinase, EC 2.7.1.23
   ATP + NAD+ => ADP + H+ + NADP+  (cytosol)
   Genes: WP_091242037.1 or WP_091244470.1

114. Pyridoxamine kinase, EC 2.7.1.35
   ATP + Pyridoxamine => ADP + H+ + Pyridoxamine 5'-phosphate  (cytosol)
   Genes: WP_091247798.1

115. Ribosylnicotinamide kinase, EC 2.7.1.22
   ATP + N Ribosylnicotinamide C11H15N2O5 => ADP + H+ + NMN  (cytosol)
   Genes: WP_091245107.1

Subsystem: Cofactor and Prosthetic Group Biosynthesis